Organism: Micrococcus luteus NCTC 2665, genome GCF_000023205.1 (Actinomycetota); 10 of 11 orthologous groups of one pathway present.

- IlvA, Threonine deaminase (COG1171; EC 4.3.1.19): MLUT_RS14080 (WP_010079324.1, 443 aa)
  L-threonine = 2-oxobutanoate + NH4(+)
- IlvB, Acetolactate synthase large subunit (COG0028; EC 2.2.1.6): MLUT_RS12910 (WP_010079539.1, 571 aa), MLUT_RS13730 (WP_010079393.1, 571 aa), MLUT_RS15785 (WP_010078981.1, 633 aa), MLUT_RS22195 (WP_012751115.1, 551 aa)
  2 pyruvate + H(+) = (2S)-2-acetolactate + CO2
- IlvH, Acetolactate synthase small subunit (COG0440; EC 2.2.1.6): MLUT_RS15790 (WP_010078980.1, 169 aa)
  2 pyruvate + H(+) = (2S)-2-acetolactate + CO2
- IlvC, Ketol-acid reductoisomerase (COG0059; EC 1.1.1.86): MLUT_RS15795 (WP_010078979.1, 343 aa)
  (1) (2R)-2,3-dihydroxy-3-methylbutanoate + NADP(+) = (2S)-2-acetolactate + NADPH + H(+). (2) (2R,3R)-2,3-dihydroxy-3-methylpentanoate + NADP(+) = (S)-2-ethyl-2-hydroxy-3-oxobutanoate + NADPH + H(+)
- IlvD, Dihydroxyacid dehydratase (COG0129; EC 4.2.1.9): MLUT_RS15775 (WP_010078984.1, 575 aa)
  (2R)-2,3-dihydroxy-3-methylbutanoate = 3-methyl-2-oxobutanoate + H2O
- LeuA, Isopropylmalate synthase (COG0119; EC 2.3.3.13): MLUT_RS17665 (WP_010078626.1, 577 aa)
  3-methyl-2-oxobutanoate + acetyl-CoA + H2O = (2S)-2-isopropylmalate + CoA + H(+)
- LeuC, 3-isopropylmalate dehydratase large subunit (COG0065; EC 4.2.1.33): MLUT_RS15890 (WP_010078963.1, 484 aa)
  (2R,3S)-3-isopropylmalate = (2S)-2-isopropylmalate
- LeuD, 3-isopropylmalate dehydratase small subunit (COG0066; EC 4.2.1.33): MLUT_RS15895 (WP_010078962.1, 201 aa)
  (2R,3S)-3-isopropylmalate = (2S)-2-isopropylmalate
- IlvE, Branched-chain amino acid aminotransferase (COG0115; EC 2.6.1.42): MLUT_RS15820 (WP_010078974.1, 363 aa), MLUT_RS20920 (WP_010080220.1, 333 aa)
  L-leucine + 2-oxoglutarate = 4-methyl-2-oxopentanoate + L-glutamate
- AspB, Alanine aminotransferase (COG0436; EC 2.6.1.2): MLUT_RS15945 (WP_012750821.1, 417 aa), MLUT_RS19245 (WP_012751010.1, 383 aa), MLUT_RS19675 (WP_010080456.1, 412 aa), MLUT_RS20155 (WP_010080370.1, 402 aa), MLUT_RS22025 (WP_010080005.1, 394 aa)
  L-alanine + 2-oxoglutarate = pyruvate + L-glutamate
Not found in this genome: TyrB (COG1448)

Pathway or system: Isoleucine, leucine, valine biosynthesis.
